LPS O-antigen biosynthesis in Ewingella americana ATCC 33852

Class: Bacterial outer membrane biogenesis. Proteins placed by automatic annotation (unreviewed entries).

Member: UDP-N-acetylglucosamine--undecaprenyl-phosphate N-acetylglucosaminephosphotransferase (EC 2.7.8.33). Genes: wecA (GEAM_3811, A0A085G3B1), wecA (GEAM_1378, A0A085GHB3)
  di-trans,octa-cis-undecaprenyl phosphate + UDP-N-acetyl-alpha-D-glucosamine = N-acetyl-alpha-D-glucosaminyl-di-trans,octa-cis-undecaprenyl diphosphate + UMP [RHEA:28090]
